KBase model GCF_000499765.1: Inositol phosphate metabolism
Organism: Methanobacterium sp. MB1
3 reactions and 2 genes.
The model file names no subsystems; reactions are grouped by the subsystem or pathway that their identifiers have in BiGG, VMH, KEGG or MetaCyc, so a group may be only a fragment of its pathway.

1. 1D-myo-Inositol 1-phosphate phosphohydrolase, EC 3.1.3.25
   H2O + Inositol 1-phosphate => Phosphate + L-Inositol  (cytosol)
   Genes: MBMB1_RS01730
   KEGG R01185

2. myo-Inositol-1-phosphate synthase
   Inositol 1-phosphate <=> D-glucose-6-phosphate  (cytosol)
   Genes: MBMB1_RS07945

3. 1D-myo-Inositol 4-phosphate phosphohydrolase, EC 3.1.3.25
   H2O + Inositol 4-phosphate => Phosphate + L-Inositol  (cytosol)
   Genes: MBMB1_RS01730
   KEGG R01186

Genes: MBMB1_RS01730, MBMB1_RS07945